MapMan bin: Protein translocation > endoplasmic reticulum > EMC membrane protein insertion complex > component *(EMC4)
Species: Solanum tuberosum
Database: MapMan bin assignment (Mercator4 v7, UniTato)
Identifier: 23.3.5.4
Parent bin: Protein translocation > endoplasmic reticulum > EMC membrane protein insertion complex

Genes assigned to this bin (1):
- Soltu.DM.08G001890
